Pathway: Wnt signaling pathway - Rhopalosiphum maidis (corn leaf aphid)
KEGG pathway rmd04310
Organism: Rhopalosiphum maidis (corn leaf aphid) (Eukaryotes > Animals > Insects > other Insecta)
Genes are placed on KEGG's reference pathway by orthology. The organism may not use every step.
Class: Environmental Information Processing > Signal transduction

## Interactions and regulation (reference wiring, genes placed by orthology)
- por activates Wnt2 group (Wnt2, wg, 113551462 [WNT5], 113549508 [WNT5], 113557174 [WNT11], 113557056 [WNT16]).
- Wnt2 group activates fz2/113559897 [FZD1_7] and 113559798 [LRP5_6].
- 113559798 [LRP5_6] binds fz2/113559897 [FZD1_7].
- fz2/113559897 [FZD1_7] acts indirectly on dsh.
- dsh inhibits sgg.
- dsh binds CkIIalpha/CkIIbeta/113550357 [CSNK2B].
- sgg inhibits arm/113553776 [CTNNB1] by phosphorylation.
- arm/113553776 [CTNNB1] activates pan.
- pan induces expression of Jra and 113556608 [CCND2]/113552279 [CCND2].
- Notum inhibits Wnt2 group.
- 113558957 [PKA] group (113558957 [PKA], 113547873 [PKA], 113557762 [PKA], 113548979 [PKA], 113555692 [PKA]) binds Psn.
- 113558957 [PKA] group inhibits sgg.
- 113558957 [PKA] group phosphorylates arm/113553776 [CTNNB1].
- Psn activates arm/113553776 [CTNNB1].
- 113551552 [CSNK1A] binds Axn and arm/113553776 [CTNNB1].
- Axn binds dsh, sgg, 113556003 [APC] and arm/113553776 [CTNNB1].
- 113556003 [APC] binds arm/113553776 [CTNNB1] and dsh.
- 113549375 [LZTS2] inhibits arm/113553776 [CTNNB1].
- 113553054 [MAP3K7] phosphorylates nmo.
- nmo inhibits pan by phosphorylation.
- Sirt1 inhibits arm/113553776 [CTNNB1].
- pont binds pan and arm/113553776 [CTNNB1].
- 113551348 [SMAD4]/113554935 [SMAD4] activates pan.
- 113559283 [EP300] binds pan.
- shf inhibits Wnt2 group.
- 113548792 [TP53] acts indirectly on sina/113558086 [SIAH1].
- sina/113558086 [SIAH1] binds arm/113553776 [CTNNB1].
- 113556003 [APC] binds 113561270 [SKP1].
- 113561270 [SKP1] binds ebi.
- ebi binds 113556003 [APC].
- ebi ubiquitinates arm/113553776 [CTNNB1].
- slmb ubiquitinates arm/113553776 [CTNNB1].
- slmb binds 113561270 [SKP1].
- CtBP inhibits pan.
- gro inhibits pan.
- p120ctn inhibits pan.
- 113557408 [RHOA]/113550249 [RHOA]/113550250 [RHOA] acts indirectly on bsk.
- 113557408 [RHOA]/113550249 [RHOA]/113550250 [RHOA] dissociates from DAAM.
- DAAM binds dsh.
- dsh acts indirectly on Mtl/113549643 [RAC1]/113553116 [RAC1].
- dsh binds Vang and 113551592 [PRICKLE].
- 113551592 [PRICKLE] binds Vang.
- Mtl/113549643 [RAC1]/113553116 [RAC1] activates bsk.
- 113557174 [WNT11] activates fz2/113559897 [FZD1_7].
- fz2/113559897 [FZD1_7] binds 113548871 [GPC4], 113560530 [ROR1]/113559771 [ROR1] and 113554617 [RYK]/113556298 [RYK].
- 113551462 [WNT5]/113549508 [WNT5] activates fz2/113559897 [FZD1_7].
- fz2/113559897 [FZD1_7] acts indirectly on norpA/Plc21C.
- norpA/Plc21C is linked to CaMKII, 113550483 [PPP3C]/113548709 [PPP3R] and Pkc53E via Calcium cation.

## Genes
- por (113557205): protein-serine O-palmitoleoyltransferase porcupine [K00181; EC 2.3.1.250]
- wg (113559153): protein Wnt-1 [K03209]
- 113551462: protein Wnt-5b-like [K00444]
- 113549508: protein Wnt-1-like [K00444]
- Wnt2 (113559834): protein Wnt-2 isoform X1 [K00572]
- 113557174: protein Wnt-11b-like [K01384]
- 113557056: protein Wnt-16-like isoform X1 [K01558]
- Notum (113556191): palmitoleoyl-protein carboxylesterase NOTUM [K19882; EC 3.1.1.98]
- shf (113557879): protein shifted isoform X1 [K01691]
- 113560832: division abnormally delayed protein-like [K02306]
- rk (113556583): leucine-rich repeat-containing G-protein coupled receptor 5 [K08399]
- 113559897: frizzled-2-like [K02432]
- fz2 (113548014): frizzled-5 [K02375]
- 113559798: low-density lipoprotein receptor-related protein 6-like [K03068]
- dsh (113550450): segment polarity protein dishevelled homolog DVL-3 [K02353]
- CkIIalpha (113556364): casein kinase II subunit alpha isoform X1 [K03097; EC 2.7.11.1]
- 113550357: casein kinase II subunit beta-like [K03115]
- CkIIbeta (113555250): casein kinase II subunit beta [K03115]
- sgg (113550542): glycogen synthase kinase-3 isoform X1 [K03083; EC 2.7.11.26]
- arm (113553775): armadillo segment polarity protein isoform X1 [K02105]
- 113553776: armadillo segment polarity protein-like [K02105]
- Axn (113549693): axin-2 isoform X1 [K02157]
- 113556003: uncharacterized protein LOC113556003 isoform X1 [K02085]
- 113551552: casein kinase I-like [K08957; EC 2.7.11.1]
- pan (113550243): uncharacterized protein LOC113550243 isoform X1 [K04491]
- 113549375: leucine zipper putative tumor suppressor 2 homolog [K26471]
- 113552253: colorectal mutant cancer protein [K26734]
- Sirt1 (113556630): NAD-dependent protein deacetylase sirtuin-1 isoform X1 [K11411; EC 2.3.1.286]
- CtBP (113560998): C-terminal-binding protein [K04496; EC 1.1.1.428]
- gro (113549915): transducin-like enhancer protein 4 isoform X1 [K04497]
- p120ctn (113556911): catenin delta-2 isoform X1 [K23491]
- 113559283: histone acetyltransferase p300-like [K04498; EC 2.3.1.48]
- pont (113551540): ruvB-like helicase 1 [K04499; EC 5.6.2.4]
- 113551348: mothers against decapentaplegic homolog 4-like [K04501]
- 113554935: mothers against decapentaplegic homolog 4-like isoform X1 [K04501]
- 113559507: mothers against decapentaplegic homolog 3-like [K23605]
- 113553054: mitogen-activated protein kinase kinase kinase 7-like [K04427; EC 2.7.11.25]
- nmo (113554977): serine/threonine-protein kinase NLK [K04468; EC 2.7.11.24]
- Jra (113557503): transcription factor AP-1 [K04448]
- 113556608: G1/S-specific cyclin-D2-like [K10151]
- 113552279: G1/S-specific cyclin-D2-like isoform X1 [K10151]
- Ccn (113547762): WNT1-inducible-signaling pathway protein 2 isoform X1 [K22471]
- Psn (113550379): presenilin homolog [K04505; EC 3.4.23.-]
- 113558957: cAMP-dependent protein kinase catalytic subunit beta-like [K04345; EC 2.7.11.11]
- 113547873: cAMP-dependent protein kinase catalytic subunit 1-like [K04345; EC 2.7.11.11]
- 113557762: cAMP-dependent protein kinase catalytic subunit beta-like [K04345; EC 2.7.11.11]
- 113548979: LOW QUALITY PROTEIN: cAMP-dependent protein kinase catalytic subunit 1-like [K04345; EC 2.7.11.11]
- 113555692: cAMP-dependent protein kinase catalytic subunit beta-like [K04345; EC 2.7.11.11]
- 113548792: tumor protein 63-like [K04451]
- 113558086: E3 ubiquitin-protein ligase sina-like [K04506; EC 2.3.2.27]
- sina (113552071): E3 ubiquitin-protein ligase Siah1 [K04506; EC 2.3.2.27]
- 113561270: S-phase kinase-associated protein 1-like [K03094]
- ebi (113560538): F-box-like/WD repeat-containing protein TBL1XR1 [K04508]
- slmb (113555913): beta-TrCP isoform X1 [K03362]
- 113552893: RING-box protein 1A [K03868; EC 2.3.2.32]
- 113556289: RING-box protein 1-like [K03868; EC 2.3.2.32]
- 113548871: glypican-6-like [K08110]
- 113560530: tyrosine-protein kinase transmembrane receptor Ror-like isoform X1 [K05122; EC 2.7.10.1]
- 113559771: tyrosine-protein kinase transmembrane receptor Ror-like [K05122; EC 2.7.10.1]
- 113554617: tyrosine-protein kinase Dnt-like [K05128; EC 2.7.10.1]
- 113556298: tyrosine-protein kinase Dnt-like [K05128; EC 2.7.10.1]
- Vang (113551838): vang-like protein 2 isoform X1 [K04510]
- 113551592: protein prickle-like isoform X1 [K04511]
- DAAM (113556628): disheveled-associated activator of morphogenesis 1 [K04512]
- 113557408: ras-like GTP-binding protein Rho1 [K04513]
- 113550249: ras-like GTP-binding protein Rho1 [K04513]
- 113550250: ras-like GTP-binding protein Rho1 [K04513]
- 113549643: ras-related protein Rac1 [K04392]
- Mtl (113553520): ras-related C3 botulinum toxin substrate 1 [K04392]
- 113553116: ras-like GTP-binding protein RhoL [K04392]
- bsk (113556940): stress-activated protein kinase JNK isoform X1 [K04440; EC 2.7.11.24]
- norpA (113560564): 1-phosphatidylinositol 4,5-bisphosphate phosphodiesterase isoform X1 [K05858; EC 3.1.4.11]
- Plc21C (113554006): 1-phosphatidylinositol 4,5-bisphosphate phosphodiesterase classes I and II isoform X1 [K05858; EC 3.1.4.11]
- CaMKII (113556511): calcium/calmodulin-dependent protein kinase type II delta chain isoform X1 [K04515; EC 2.7.11.17]
- 113550483: serine/threonine-protein phosphatase 2B catalytic subunit 3-like isoform X1 [K04348; EC 3.1.3.16]
- 113548709: calcineurin subunit B type 2 [K06268]
- Pkc53E (113555112): calcium-dependent protein kinase C isoform X1 [K02677; EC 2.7.11.13]
